A KEGG organism pathway
Organism: Thiothrix unzii (Prokaryotes > Bacteria > other Gammaproteobacteria > Thiothrix)
Genes are placed on KEGG's reference pathway by orthology. The organism may not use every step.
Only part of this genome's gene assignments is listed here.

Reactions
  L-Alanine <=> D-Alanine (R00401, EC 5.1.1.1). Catalysed by alanine racemase: alr (J9260_02340).
  D-Alanine => D-Alanyl-D-alanine. ATP + 2 D-Alanine <=> ADP + Orthophosphate + D-Alanyl-D-alanine (R01150, EC 6.3.2.4). Catalysed by D-alanine-D-alanine ligase: J9260_02475.
  D-Glutamate => UDP-N-acetylmuramoyl-L-alanyl-D-glutamate. ATP + UDP-N-acetylmuramoyl-L-alanine + D-Glutamate <=> ADP + Orthophosphate + UDP-N-acetylmuramoyl-L-alanyl-D-glutamate (R02783, EC 6.3.2.9). Catalysed by UDP-N-acetylmuramoylalanine--D-glutamate ligase: J9260_02455.
  L-Glutamate <=> D-Glutamate (R00260, EC 5.1.1.3). Catalysed by glutamate racemase: murI (J9260_17740).
  LL-2,6-Diaminoheptanedioate <=> meso-2,6-Diaminoheptanedioate (R02735, EC 5.1.1.7). Catalysed by diaminopimelate epimerase: dapF (J9260_16900).
  meso-2,6-Diaminoheptanedioate => L-Lysine. meso-2,6-Diaminoheptanedioate <=> L-Lysine + CO2 (R00451, EC 4.1.1.20). Catalysed by diaminopimelate decarboxylase: lysA (J9260_01940).

Name of this pathway: D-Amino acid metabolism - Thiothrix unzii
KEGG pathway tun00470
Class: Metabolism > Metabolism of other amino acids
